RNA polymerase in Syntrophomonas wolfei sub wolfei Goettingen G311

Genome GCF_000014725.1 (Clostridia); 8 of 16 orthologous groups present.

- RpoA, DNA-directed RNA polymerase, alpha subunit/40 kD subunit (COG0202): SWOL_RS11940 (WP_011641679.1, 316 aa)
- RpoB, DNA-directed RNA polymerase, beta subunit/140 kD subunit (COG0085): SWOL_RS12125 (WP_011641716.1, 1107 aa)
- RpoC, DNA-directed RNA polymerase, beta' subunit/160 kD subunit (COG0086): SWOL_RS12120 (WP_011641715.1, 1181 aa)
- RpoD, DNA-directed RNA polymerase, sigma subunit (sigma70/sigma32) (COG0568): SWOL_RS07815 (WP_011640909.1, 358 aa)
- RpoE, DNA-directed RNA polymerase specialized sigma subunit, sigma24 family (COG1595): SWOL_RS00715 (WP_041427239.1, 193 aa), SWOL_RS06230 (WP_242649377.1, 201 aa), SWOL_RS09265 (WP_011641184.1, 189 aa), SWOL_RS10445 (WP_011641406.1, 193 aa), SWOL_RS10650 (WP_155814217.1, 172 aa), SWOL_RS12200 (WP_011641726.1, 216 aa), SWOL_RS13035 (WP_011641891.1, 206 aa)
- RpoE, DNA-directed RNA polymerase, delta subunit (COG3343): SWOL_RS12535 (WP_011641793.1, 77 aa)
- RpoN, DNA-directed RNA polymerase specialized sigma subunit, sigma54 homolog (COG1508): SWOL_RS01375 (WP_011639722.1, 461 aa)
- FliA, DNA-directed RNA polymerase specialized sigma subunit (COG1191): SWOL_RS04430 (WP_011640301.1, 260 aa), SWOL_RS04795 (WP_011640364.1, 259 aa)
Not found in this genome: RpoEps (COG5503), RpoF (COG1460), RpoZ (COG1758), RPB5 (COG2012), RPB7 (COG1095), RPB9 (COG1594), RPB11 (COG1761), RPC10 (COG1996)
